Betaine biosynthesis via choline pathway in Mycoplana dimorpha

Class: Amine and polyamine biosynthesis. Proteins placed by automatic annotation (unreviewed entries).

Sub-pathway: betaine from betaine aldehyde
Step 1 of 1: betaine-aldehyde dehydrogenase (EC 1.2.1.8). Genes: betB (C7449_101227, A0A2T5BHV5)
  betaine aldehyde + NAD(+) + H2O = glycine betaine + NADH + 2 H(+) [RHEA:15305]
Step 1 of 1: betaine-aldehyde dehydrogenase (EC 1.2.1.8); choline dehydrogenase (EC 1.1.99.1). Genes: betA (C7449_101226, A0A2T5BHT4)
  betaine aldehyde + NAD(+) + H2O = glycine betaine + NADH + 2 H(+) [RHEA:15305]
  choline + A = betaine aldehyde + AH2 [RHEA:17433]

Not placed at a step:
Other members. Genes: betI (C7449_104527, A0A2T5B8Y4), betI (C7449_101229, A0A2T5BHU4)
